A KEGG organism pathway
Organism: Trichoplusia ni (cabbage looper) (Eukaryotes > Animals > Insects > Lepidoptera)
The steps and any description are KEGG's general ones. This genome's genes are matched to them by orthology.

[Reactions]
* [Protein]-L-serine + UDP-N-acetyl-D-galactosamine => Tn antigen. UDP-N-acetyl-D-galactosamine + [Protein]-L-serine <=> UDP + Tn antigen (R05907, EC 2.4.1.41). Catalysed by polypeptide N-acetylgalactosaminyltransferase: 113493119, 113493984, Pgant2 (113497237), Pgant7 (113497274), 113498875, Pgant9 (113498917), Pgant5 (113507745), 113508547.
* Tn antigen => Thomsen-Friedenreich antigen. UDP-D-galactose + Tn antigen <=> UDP + Thomsen-Friedenreich antigen (R05908, EC 2.4.1.122). Catalysed by glycoprotein-N-acetylgalactosamine 3-beta-galactosyltransferase: C1GalTA (113498994).

This pathway is Mucin type O-glycan biosynthesis - Trichoplusia ni (cabbage looper).
KEGG pathway tnl00512
Class: Metabolism > Glycan biosynthesis and metabolism
